# Ectopseudomonas mendocina FJFQ21PNM24

Carbohydrate-active enzymes of this genome, by CAZy family (locus or protein name [GenBank protein]).
Taxonomy ID: 300
Lineage: cellular organisms; Bacteria; Pseudomonadati; Pseudomonadota; Gammaproteobacteria; Pseudomonadales; Pseudomonadaceae; Ectopseudomonas
Glycoside Hydrolases (GH) in 16 proteins; GlycosylTransferases (GT) in 31 proteins; Polysaccharide Lyases (PL) in 4 proteins; Carbohydrate Esterases (CE) in 2 proteins; Carbohydrate-Binding Modules (CBM) in 7 proteins

GH3
  ACK25U_15890 (BglX) [XLX39226.1]
  ACK25U_07940 (NagZ) [XLX41927.1]
GH13
  ACK25U_15405 [XLX39143.1]
  ACK25U_15380 [XLX39139.1]
GH13+CBM20
  ACK25U_15420 [XLX39146.1]
GH23
  ACK25U_16805 (MltF) [XLX39404.1]
  ACK25U_10890 [XLX42472.1]
  ACK25U_07865 [XLX41913.1]
GH23+CBM50+CBM50+CBM50
  ACK25U_10425 [XLX42383.1]
GH33
  ACK25U_00540 [XLX40527.1]
GH39
  ACK25U_20725 [XLX40130.1]
GH73
  ACK25U_13915 (FlgJ) [XLX38862.1]
GH103
  ACK25U_18525 [XLX39724.1]
  ACK25U_18555 (MltB) [XLX39730.1]
GH114
  ACK25U_01540 [XLX40713.1]
GH186
  ACK25U_15885 [XLX42602.1]
GT2
  ACK25U_15880 (MdoH) [XLX39225.1]
  ACK25U_05170 (Alg8) [XLX41405.1]
  ACK25U_02945 [XLX40985.1]
  ACK25U_20745 [XLX40134.1]
GT4
  ACK25U_20715 [XLX40128.1]
  ACK25U_20730 [XLX40131.1]
  ACK25U_05085 [XLX41388.1]
  ACK25U_03125 [XLX41020.1]
  ACK25U_20720 [XLX40129.1]
  ACK25U_09400 [XLX42199.1]
  ACK25U_09165 [XLX42153.1]
  ACK25U_09415 [XLX42202.1]
  ACK25U_03095 [XLX41014.1]
  ACK25U_09405 [XLX42200.1]
GT9
  ACK25U_03090 (RfaC) [XLX41013.1]
  ACK25U_03085 (WaaF) [XLX41012.1]
GT19
  ACK25U_14860 (LpxB) [XLX39039.1]
GT20
  ACK25U_15345 (GgpS) [XLX39134.1]
GT28
  ACK25U_04820 (MurG) [XLX41336.1]
GT30
  ACK25U_03245 (WaaA) [XLX41043.1]
GT41
  ACK25U_13900 [XLX38859.1]
GT51
  ACK25U_20160 (MtgA) [XLX40025.1]
  ACK25U_02745 [XLX40948.1]
  ACK25U_17460 (MrcB) [XLX39522.1]
  ACK25U_03850 (PbpC) [XLX41158.1]
GT73
  ACK25U_03160 (fragment) [XLX41026.1]
GT104
  ACK25U_11770 (EarP) [XLX38458.1]
GT119
  ACK25U_18560 (RodA) [XLX39731.1]
  ACK25U_04815 (FtsW) [XLX41335.1]
GT132
  ACK25U_09390 [XLX42197.1]
GTnc
  ACK25U_03135 [XLX41022.1]
PL5
  ACK25U_05140 [XLX41399.1]
PL7
  ACK25U_02350 [XLX40871.1]
  ACK25U_10150 [XLX42335.1]
  ACK25U_11855 [XLX38474.1]
CE4
  ACK25U_13490 (PuuE) [XLX38779.1]
CE11
  ACK25U_04850 (LpxC) [XLX41341.1]
CBM50
  ACK25U_00305 [XLX40483.1]
  ACK25U_14765 [XLX39020.1]
  ACK25U_03350 [XLX42531.1]
  ACK25U_02115 (LysM) [XLX40825.1]
CBMnc+CBMnc
  ACK25U_20115 [XLX40016.1]